MapMan bin: Protein biosynthesis > organelle machinery > plastidial ribosome > small ribosomal subunit proteome > component psRPS5
Species: Durio zibethinus
Database: MapMan bin assignment (PLAZA 5.0)
Identifier: 17.7.2.2.5
Parent bin: Protein biosynthesis > organelle machinery > plastidial ribosome > small ribosomal subunit proteome

Genes assigned to this bin (1):
- Duzib235G0013
